oxidized GTP and dGTP detoxification

Organism: Zea mays P39
Source: MaizeGDB_E2P2_P39 E2P2 pathway table (computationally predicted pathway/genome database)

Identifier: PWY-6502
Synonyms: oxidized GTP and dGTP detoxification I; oxidized guanosine triphosphate and deoxyguanosine triphosphate detoxification I; 8-oxo-7,8-dihydro-guanosine-triphosphate and 8-oxo-7,8-dihydro-deoxyguanosine-triphosphate I
Pathway class: Metabolic Clusters; 8-oxo-GTP and 8-oxo-dGTP Detoxification
Evidence in the reference record: experimental

Summary (from the reference record of this pathway):
General background Maintenance of genomic and transcriptomic integrity is a vital goal of all organisms. Cells are often subjected to reactive oxygen species (ROS), such as hydroxyl radical, that can arise from due to oxidative stress, ionizing radiation, and certain aspects of normal cellular metabolism. These ROS can modify nucletide bases and cause problems during DNA replication and RNA transcription. This damage can occur on free nucleotides or in the context of DNA or RNA macromolecules. Organisms have evolved several strategies for trying to combat the damage that can be caused by oxidative stress, including this pathway that is involved in eliminating a source of potentially mutagenic nucleotides before they can be used for DNA replication or mRNA transcription. Oxidation of the free GTP and dGTP can occur spontaneously in cells when a hydroxyl radical attacks the C8 position of the purine base guanine [PMID 16863995]. If the 8-oxo-7,8-dihydro-2'-dGTP is incorporated into DNA, it can mispair with a C or an A and lead to G:C ->T:A or A:T -> C:G transversions respectively, although the A:T to C:G transversion seems to be more common in vivo ([PMID 1309939]). Similarly, an 8-oxo-7,8-dihydro-2'-GTP can be incorrectly incorporated opposite an adenosine residue during RNA transcription [PMID 17804481]. To prevent these errors, a Nudix hydrolase acts to remove a pyrophophate group from the oxidized nucelotides, thus, rendering them incompetent for incorporation into DNA or RNA. It is important to note that there is evidence from humans that 8-oxo-7,8-dihydro-2'-dGMP cannot be re-phosphorylated by the guanylate kinase enzyme [PMID 7819228]. Oxidized (d)GTP appears to be a potentially major source of genetic lesions. Both mutant E.coli and eukaryotes show marked increases in DNA and RNA errors when this pathway is blocked. And the errors caused by the failure of this pathway may be linked to cancer and other DNA-damage related diseases [PMID 1309939, 17804481]. About this pathway The ROS-induced steps shown in this pathway occur spontaneously. The subsequent de-toxification of the damaged free nucleotides is carried out by the members of the Nudix family of hydrolases. MutT from E.coli was the first characterized protein shown to have this protective pyrophosphatase activity [PMID 9311918]. Homologs of this protein have been functionally characterized in species as distantly related as humans [PMID 1332067], the yeast S. cerevisiae [PMID 15475388], and Arabidopsis plants [PMID 15878881, 17804481] suggesting that this is a widely conserved pathway for preventing genomic and transcriptomic errors in the presence of ROS. In humans, 8-oxo-dGMP is further degraded to 8-oxo-deoxyguanosine which can exit through the cell membrane, and end up in the urine where it is used as a diagnostic measurement of oxidative stress [PMID 7819228]. It is unclear what downstream steps are used to remove or recycle 8-oxo-GMP or 8-oxo-dGMP in other organisms.

Reaction steps:
1. GTP + 2 hydroxyl radical => 8-oxo-GTP + H2O (RXN-11409; spontaneous)
2. 8-oxo-GTP + H2O => H+ + 8-oxo-GMP + diphosphate (EC 3.6.1.55; RXN-11397)
   no enzyme is linked to this step in the database
3. dGTP + 2 hydroxyl radical => 8-oxo-dGTP + H2O (RXN-11410; spontaneous)
4. 8-oxo-dGTP + H2O => H+ + 8-oxo-dGMP + diphosphate (EC 3.6.1.55; RXN-11396)
   enzyme: 8-oxo-dGTP diphosphatase, encoded by Zm00040ab462340, Zm00040ab462370

Genes (2): Zm00040ab462340, Zm00040ab462370
